Pathway: Tyrosine metabolism - Aegilops tauschii (wheat D)
KEGG pathway ats00350
Organism: Aegilops tauschii (wheat D) (Eukaryotes > Plants > Monocots > Grass family)
Projected from a reference pathway through KEGG orthologs, so not all of it need apply to this organism.
Class: Metabolism > Amino acid metabolism

Tyrosine degradation, tyrosine => homogentisate (module M00044, complete in this genome):
Step 1: L-Tyrosine <=> 3-(4-Hydroxyphenyl)pyruvate. L-Tyrosine + 2-Oxoglutarate <=> 3-(4-Hydroxyphenyl)pyruvate + L-Glutamate (R00734, EC 2.6.1.1, 2.6.1.5, 2.6.1.9). Catalysed by aspartate aminotransferase, chloroplastic: 109779498; tyrosine aminotransferase: 109749918, 109746718, 109779912, 109785695, 109736601; histidinol-phosphate aminotransferase: 109761219; aspartate aminotransferase, cytoplasmic: 109753696; aspartate aminotransferase, mitochondrial: 109732187, 109756119; bifunctional aspartate aminotransferase and glutamate/aspartate-prephenate aminotransferase: 109754578.
Step 2: 3-(4-Hydroxyphenyl)pyruvate => Homogentisate. 3-(4-Hydroxyphenyl)pyruvate + Oxygen <=> Homogentisate + CO2 (R02521, EC 1.13.11.27). Catalysed by 4-hydroxyphenylpyruvate dioxygenase: 109785265, 109735805.
Step 3: Homogentisate => 4-Maleylacetoacetate. Homogentisate + Oxygen <=> 4-Maleylacetoacetate (R02519, EC 1.13.11.5). Catalysed by homogentisate 1,2-dioxygenase: 109742879.
Step 4: 4-Maleylacetoacetate <=> 4-Fumarylacetoacetate (R03181, EC 5.2.1.2). Catalysed by maleylacetoacetate isomerase: 109738766, 109738357, 109738358, 109743717.
Step 5: 4-Fumarylacetoacetate => Acetoacetate + Fumarate. Acetoacetate + Fumarate <=> 4-Fumarylacetoacetate + H2O (R01364, EC 3.7.1.2). Catalysed by fumarylacetoacetase: 109753986.

Further reactions:
* 3,4-Dihydroxy-L-phenylalanine => Dopamine. 3,4-Dihydroxy-L-phenylalanine <=> Dopamine + CO2 (R02080, EC 4.1.1.28). Catalysed by aromatic-L-amino-acid/L-tryptophan decarboxylase: 109739063, 109749033, 109756139, 109759289, 109734067, 109759294, 109783548, 109783549, 109751651, 109754049, 109748394, 109749204, 109782055, 109781101, 109745201, 109756159, 109758274, 109760837.
* L-Tyrosine => 3,4-Dihydroxy-L-phenylalanine. Oxygen + 2 L-Tyrosine <=> 2 3,4-Dihydroxy-L-phenylalanine (R00031, EC 1.10.3.1). Catalysed by polyphenol oxidase: 109762318, 109762325, 109747401, 109735375.
* 3,4-Dihydroxy-L-phenylalanine => Dopaquinone. Oxygen + 2 3,4-Dihydroxy-L-phenylalanine <=> 2 Dopaquinone + 2 H2O (R00045, EC 1.10.3.1). Catalysed by polyphenol oxidase: 109762318, 109762325, 109747401, 109735375.
* L-Tyrosine => Tyramine. L-Tyrosine <=> Tyramine + CO2 (R00736, EC 4.1.1.28). Catalysed by aromatic-L-amino-acid/L-tryptophan decarboxylase: 109739063, 109749033, 109756139, 109759289, 109734067, 109759294, 109783548, 109783549, 109751651, 109754049, 109748394, 109749204, 109782055, 109781101, 109745201, 109756159, 109758274, 109760837.
* Tyramine => 4-Hydroxyphenylacetaldehyde. Tyramine + H2O + Oxygen <=> 4-Hydroxyphenylacetaldehyde + Ammonia + Hydrogen peroxide (R02382, EC 1.4.3.21). Catalysed by primary-amine oxidase: 109780093, 109758651, 109771221.
* 3-Fumarylpyruvate => Pyruvate + Fumarate. 3-Fumarylpyruvate + H2O <=> Fumarate + Pyruvate (R01085, EC 3.7.1.5). Catalysed by acylpyruvate hydrolase: 109762923, 109786576.
* L-Tyrosine => Dopaquinone. 3,4-Dihydroxy-L-phenylalanine + L-Tyrosine + Oxygen <=> Dopaquinone + 3,4-Dihydroxy-L-phenylalanine + H2O (R02078, EC 1.10.3.1). Catalysed by polyphenol oxidase: 109762318, 109762325, 109747401, 109735375.
* 3-(4-Hydroxyphenyl)pyruvate <=> 2-Hydroxy-3-(4-hydroxyphenyl)propenoate (R03342, EC 5.3.2.1). Catalysed by phenylpyruvate tautomerase: 109734531, 109735416.
* Dopamine => 3,4-Dihydroxyphenylacetaldehyde. Dopamine + H2O + Oxygen <=> 3,4-Dihydroxyphenylacetaldehyde + Ammonia + Hydrogen peroxide (R04300, EC 1.4.3.21). Catalysed by primary-amine oxidase: 109780093, 109758651, 109771221.
* 3,4-Dihydroxyphenylethyleneglycol <=> 3,4-Dihydroxymandelaldehyde. 3,4-Dihydroxyphenylethyleneglycol + NAD+ <=> 3,4-Dihydroxymandelaldehyde + NADH + H+ (R04880, EC 1.1.1.1). Catalysed by alcohol dehydrogenase: 109731805, 109772750, 109775645; S-(hydroxymethyl)glutathione dehydrogenase / alcohol dehydrogenase: 109734537, 109784312, 109779034, 109756018; alcohol dehydrogenase class-P: 109770107, 109760745, 109760746, 109760747, 109781498.

Compounds on the reference map, across all species:
Pyruvate; Succinate; L-Tyrosine; Fumarate; Phenol; Acetoacetate; Succinate semialdehyde; 3,4-Dihydroxy-L-phenylalanine; Tyramine; Hydroquinone; Homogentisate; L-Noradrenaline; 2,5-Dihydroxybenzoate; 4-Hydroxyphenylacetate; L-Adrenaline; 4-Coumarate; Dopaquinone; 4-Maleylacetoacetate; 3,5-Diiodo-L-tyrosine; 4-Fumarylacetoacetate; 3,4-Dihydroxyphenylacetate; 3-(4-Hydroxyphenyl)pyruvate; Maleic acid; L-Dopachrome; Thyroxine; Rosmarinate; Maleylpyruvate; N-Methyltyramine; Triiodothyronine; 3-Fumarylpyruvate; 3-Iodo-L-tyrosine; 2-Oxohept-3-enedioate; 4-Chlorophenylacetate; Dopamine; 4-Hydroxyphenylacetaldehyde; (R)-3-(4-Hydroxyphenyl)lactate; 3,4-Dihydroxyphenylacetaldehyde; 3-(3,4-Dihydroxyphenyl)pyruvate; 5-Carboxy-2-oxohept-3-enedioate; 5,6-Dihydroxyindole-2-carboxylate; 5-Carboxymethyl-2-hydroxymuconate; 3-Amino-3-(4-hydroxyphenyl)propanoate; 2-Hydroxy-5-carboxymethylmuconate semialdehyde; 4-(L-Alanin-3-yl)-2-hydroxy-cis,cis-muconate 6-semialdehyde; 5-(L-Alanin-3-yl)-2-hydroxy-cis,cis-muconate 6-semialdehyde; 4-Hydroxyphenylacetyl-CoA; 2-Hydroxy-3-(4-hydroxyphenyl)propenoate; 3,4-Dihydroxyphenylethyleneglycol; 3,4-Dihydroxymandelaldehyde; 5,6-Dihydroxyindole; Indole-5,6-quinone; 3,4-Dihydroxymandelate; 3-Methoxy-4-hydroxyphenylacetaldehyde; Homovanillate; 3-Methoxy-4-hydroxyphenylglycolaldehyde; 3-Methoxy-4-hydroxymandelate; Gentisate aldehyde; 3-Methoxytyramine; L-Metanephrine; L-Normetanephrine; 3-Hydroxyphenylacetate; 3-Methoxy-4-hydroxyphenylethyleneglycol; 4-Hydroxyphenylacetylglutamic acid; p-Hydroxyphenylacetylglycine; 2-Hydroxyhepta-2,4-dienedioate; 2-Carboxy-2,3-dihydro-5,6-dihydroxyindole; 4-Hydroxyphenylethanol; Salidroside; Stizolobate; Stizolobinate; Hordenine; 2,4-Dihydroxyhept-2-enedioate; 3,4-Dihydroxyphenylpropanoate; Cysteinyldopa; Phaeomelanin; Eumelanin; 5,6-Indolequinone-2-carboxylic acid; (R)-3-(3,4-Dihydroxyphenyl)lactate

Modules complete in this genome:
* Tyrosine degradation, tyrosine => homogentisate (M00044)

Related pathways:
* Citrate cycle (TCA cycle); Phenylalanine metabolism; Phenylalanine, tyrosine and tryptophan biosynthesis; Pyruvate metabolism; Butanoate metabolism; Phenylpropanoid biosynthesis; Isoquinoline alkaloid biosynthesis
